Glycerophospholipid metabolism in Massiliimicrobium timonense

Class: Membrane lipid metabolism. Proteins placed by automatic annotation (unreviewed entries).

Member: glycerol-3-phosphate dehydrogenase [NAD(P)(+)] (EC 1.1.1.94); glycerol-3-phosphate dehydrogenase (NAD(+)) (EC 1.1.1.8). Genes: gpsA (B5E75_06245, A0A1Y4SXF9)
  sn-glycerol 3-phosphate + NAD(+) = dihydroxyacetone phosphate + NADH + H(+) [RHEA:11092]
  sn-glycerol 3-phosphate + NADP(+) = dihydroxyacetone phosphate + NADPH + H(+) [RHEA:11096]
